MapMan bin: Protein translocation > nucleus > nucleocytoplasmic transport > GTPase (Ran)
Species: Oryza sativa ssp. indica
Database: MapMan bin assignment (PLAZA 5.0)
Identifier: 23.5.1.3
Parent bin: Protein translocation > nucleus > nucleocytoplasmic transport

Genes assigned to this bin (3):
- OsR498G0101522700.01
- OsR498G0511384000.01
- OsR498G0612887300.01
